# Photosynthesis > photophosphorylation > chlororespiration > NADH dehydrogenase-like (NDH) complex > assembly and maintenance > Cpn60 chaperonin heterodimer

Organism: Davidia involucrata
Source: MapMan bin assignment (PLAZA 5.0)

Photosynthesis > photophosphorylation > chlororespiration > NADH dehydrogenase-like (NDH) complex > assembly and maintenance > Cpn60 chaperonin heterodimer > subunit alpha (2):
- Dinv32697
- Dinv29346

Photosynthesis > photophosphorylation > chlororespiration > NADH dehydrogenase-like (NDH) complex > assembly and maintenance > Cpn60 chaperonin heterodimer > subunit beta (3):
Dinv13481 Dinv37997 Dinv16574

Identifier: 1.1.8.1.6.2
Parent bin: Photosynthesis > photophosphorylation > chlororespiration > NADH dehydrogenase-like (NDH) complex > assembly and maintenance
Child terms with annotated genes: Photosynthesis > photophosphorylation > chlororespiration > NADH dehydrogenase-like (NDH) complex > assembly and maintenance > Cpn60 chaperonin heterodimer > subunit alpha (2); Photosynthesis > photophosphorylation > chlororespiration > NADH dehydrogenase-like (NDH) complex > assembly and maintenance > Cpn60 chaperonin heterodimer > subunit beta (3)
